UDP-alpha-D-glucuronate biosynthesis in Gimesia chilikensis

Class: Nucleotide-sugar biosynthesis. Proteins placed by automatic annotation (unreviewed entries).

Sub-pathway: UDP-alpha-D-glucuronate from UDP-alpha-D-glucose
Step 1 of 1: UDP-glucose 6-dehydrogenase (EC 1.1.1.22). Genes: tuaD (HG66A1_25450, A0A517PN00)
  UDP-alpha-D-glucose + 2 NAD(+) + H2O = UDP-alpha-D-glucuronate + 2 NADH + 3 H(+) [RHEA:23596]
